Chlorophyll biosynthesis in Rhodoplanes serenus

Class: Porphyrin-containing compound metabolism. Proteins placed by automatic annotation (unreviewed entries).

Member: magnesium-protoporphyrin IX monomethyl ester (oxidative) cyclase (EC 1.14.13.81). Genes: acsF (RHODGE_RHODGE_00376, A0A327K636)
  Mg-protoporphyrin IX 13-monomethyl ester + 3 NADPH + 3 O2 + 2 H(+) = 3,8-divinyl protochlorophyllide a + 3 NADP(+) + 5 H2O [RHEA:33235]
